Inositol phosphate metabolism in Brettanomyces bruxellensis (part 2 of 2)
Subsystem of ecModel_batch (Yeast-Species-GEMs, ec_Dekkera_bruxellensis_GEM), a genome-scale metabolic model of Brettanomyces bruxellensis. It holds 192 reactions and 19 genes.

reaction | equation | compartment | EC | gene rule | PMID
r_3176: PI 3,5-P2 phosphatase (1-16:0, 2-16:1), cell envelope | H2O + 1-phosphatidyl-1D-myo-inositol 3,5-bisphosphate (1-16:0, 2-16:1) => 1-phosphatidyl-1D-myo-inositol 3-phosphate (1-16:0, 2-16:1) + phosphate | cell envelope | 3.1.3.-, 3.1.3.36 | INP52 [A0A3F2XY60_DEKBR] or INP53 [YOR109W] | -
r_3112: PI 3-P phosphatase (1-16:0, 2-16:1), cell envelope | H2O + 1-phosphatidyl-1D-myo-inositol 3-phosphate (1-16:0, 2-16:1) => 1-phosphatidyl-1D-myo-inositol (1-16:0, 2-16:1) + phosphate | cell envelope | 3.1.3.-, 3.1.3.36 | INP52 [A0A3F2XY60_DEKBR] or INP53 [YOR109W] | -
r_2820: phosphatidylinositol 4-kinase (1-16:0, 2-16:1), cell envelope | ATP + 1-phosphatidyl-1D-myo-inositol (1-16:0, 2-16:1) => H+ + ADP + 1-phosphatidyl-1D-myo-inositol 4-phosphate (1-16:0, 2-16:1) | cell envelope | 2.7.1.67 | LSB6 [A0A3F2Y260_DEKBR] or STT4 [A0A3F2Y1H5_DEKBR] | -
r_2868: PI 4-P 5-kinase (1-16:0, 2-16:1), cell envelope | ATP + 1-phosphatidyl-1D-myo-inositol 4-phosphate (1-16:0, 2-16:1) => H+ + ADP + 1-phosphatidyl-1D-myo-inositol 4,5-bisphosphate (1-16:0, 2-16:1) | cell envelope | 2.7.1.68 | MSS4 [A0A3F2Y4J0_DEKBR] | -
r_3192: PI 4,5-P2 phosphatase (1-16:0, 2-16:1), cell envelope | 1-phosphatidyl-1D-myo-inositol 4,5-bisphosphate (1-16:0, 2-16:1) + H2O => 1-phosphatidyl-1D-myo-inositol 4-phosphate (1-16:0, 2-16:1) + phosphate | cell envelope | 3.1.3.-, 3.1.3.36 | INP51 [YIL002C] or INP52 [A0A3F2XY60_DEKBR] or INP53 [YOR109W] | -
r_3144: PI 4-P phosphatase (1-16:0, 2-16:1), cell envelope | 1-phosphatidyl-1D-myo-inositol 4-phosphate (1-16:0, 2-16:1) + H2O => 1-phosphatidyl-1D-myo-inositol (1-16:0, 2-16:1) + phosphate | cell envelope | 3.1.3.-, 3.1.3.36 | INP52 [A0A3F2XY60_DEKBR] or INP53 [YOR109W] | -
r_3177: PI 3,5-P2 phosphatase (1-16:1, 2-16:1), cell envelope | H2O + 1-phosphatidyl-1D-myo-inositol 3,5-bisphosphate (1-16:1, 2-16:1) => phosphate + 1-phosphatidyl-1D-myo-inositol 3-phosphate (1-16:1, 2-16:1) | cell envelope | 3.1.3.-, 3.1.3.36 | INP52 [A0A3F2XY60_DEKBR] or INP53 [YOR109W] | -
r_3113: PI 3-P phosphatase (1-16:1, 2-16:1), cell envelope | H2O + 1-phosphatidyl-1D-myo-inositol 3-phosphate (1-16:1, 2-16:1) => 1-phosphatidyl-1D-myo-inositol (1-16:1, 2-16:1) + phosphate | cell envelope | 3.1.3.-, 3.1.3.36 | INP52 [A0A3F2XY60_DEKBR] or INP53 [YOR109W] | -
r_2821: phosphatidylinositol 4-kinase (1-16:1, 2-16:1), cell envelope | ATP + 1-phosphatidyl-1D-myo-inositol (1-16:1, 2-16:1) => H+ + ADP + 1-phosphatidyl-1D-myo-inositol 4-phosphate (1-16:1, 2-16:1) | cell envelope | 2.7.1.67 | LSB6 [A0A3F2Y260_DEKBR] or STT4 [A0A3F2Y1H5_DEKBR] | -
r_2869: PI 4-P 5-kinase (1-16:1, 2-16:1), cell envelope | ATP + 1-phosphatidyl-1D-myo-inositol 4-phosphate (1-16:1, 2-16:1) => H+ + ADP + 1-phosphatidyl-1D-myo-inositol 4,5-bisphosphate (1-16:1, 2-16:1) | cell envelope | 2.7.1.68 | MSS4 [A0A3F2Y4J0_DEKBR] | -
r_3193: PI 4,5-P2 phosphatase (1-16:1, 2-16:1), cell envelope | 1-phosphatidyl-1D-myo-inositol 4,5-bisphosphate (1-16:1, 2-16:1) + H2O => 1-phosphatidyl-1D-myo-inositol 4-phosphate (1-16:1, 2-16:1) + phosphate | cell envelope | 3.1.3.-, 3.1.3.36 | INP51 [YIL002C] or INP52 [A0A3F2XY60_DEKBR] or INP53 [YOR109W] | -
r_3145: PI 4-P phosphatase (1-16:1, 2-16:1), cell envelope | 1-phosphatidyl-1D-myo-inositol 4-phosphate (1-16:1, 2-16:1) + H2O => 1-phosphatidyl-1D-myo-inositol (1-16:1, 2-16:1) + phosphate | cell envelope | 3.1.3.-, 3.1.3.36 | INP52 [A0A3F2XY60_DEKBR] or INP53 [YOR109W] | -
r_3178: PI 3,5-P2 phosphatase (1-18:0, 2-16:1), cell envelope | H2O + 1-phosphatidyl-1D-myo-inositol 3,5-bisphosphate (1-18:0, 2-16:1) => phosphate + 1-phosphatidyl-1D-myo-inositol 3-phosphate (1-18:0, 2-16:1) | cell envelope | 3.1.3.-, 3.1.3.36 | INP52 [A0A3F2XY60_DEKBR] or INP53 [YOR109W] | -
r_3114: PI 3-P phosphatase (1-18:0, 2-16:1), cell envelope | H2O + 1-phosphatidyl-1D-myo-inositol 3-phosphate (1-18:0, 2-16:1) => 1-phosphatidyl-1D-myo-inositol (1-18:0, 2-16:1) + phosphate | cell envelope | 3.1.3.-, 3.1.3.36 | INP52 [A0A3F2XY60_DEKBR] or INP53 [YOR109W] | -
r_2822: phosphatidylinositol 4-kinase (1-18:0, 2-16:1), cell envelope | ATP + 1-phosphatidyl-1D-myo-inositol (1-18:0, 2-16:1) => H+ + ADP + 1-phosphatidyl-1D-myo-inositol 4-phosphate (1-18:0, 2-16:1) | cell envelope | 2.7.1.67 | LSB6 [A0A3F2Y260_DEKBR] or STT4 [A0A3F2Y1H5_DEKBR] | -
r_2870: PI 4-P 5-kinase (1-18:0, 2-16:1), cell envelope | ATP + 1-phosphatidyl-1D-myo-inositol 4-phosphate (1-18:0, 2-16:1) => H+ + ADP + 1-phosphatidyl-1D-myo-inositol 4,5-bisphosphate (1-18:0, 2-16:1) | cell envelope | 2.7.1.68 | MSS4 [A0A3F2Y4J0_DEKBR] | -
r_3194: PI 4,5-P2 phosphatase (1-18:0, 2-16:1), cell envelope | 1-phosphatidyl-1D-myo-inositol 4,5-bisphosphate (1-18:0, 2-16:1) + H2O => 1-phosphatidyl-1D-myo-inositol 4-phosphate (1-18:0, 2-16:1) + phosphate | cell envelope | 3.1.3.-, 3.1.3.36 | INP51 [YIL002C] or INP52 [A0A3F2XY60_DEKBR] or INP53 [YOR109W] | -
r_3146: PI 4-P phosphatase (1-18:0, 2-16:1), cell envelope | 1-phosphatidyl-1D-myo-inositol 4-phosphate (1-18:0, 2-16:1) + H2O => 1-phosphatidyl-1D-myo-inositol (1-18:0, 2-16:1) + phosphate | cell envelope | 3.1.3.-, 3.1.3.36 | INP52 [A0A3F2XY60_DEKBR] or INP53 [YOR109W] | -
r_3179: PI 3,5-P2 phosphatase (1-18:1, 2-16:1), cell envelope | H2O + 1-phosphatidyl-1D-myo-inositol 3,5-bisphosphate (1-18:1, 2-16:1) => phosphate + 1-phosphatidyl-1D-myo-inositol 3-phosphate (1-18:1, 2-16:1) | cell envelope | 3.1.3.-, 3.1.3.36 | INP52 [A0A3F2XY60_DEKBR] or INP53 [YOR109W] | -
r_3115: PI 3-P phosphatase (1-18:1, 2-16:1), cell envelope | H2O + 1-phosphatidyl-1D-myo-inositol 3-phosphate (1-18:1, 2-16:1) => 1-phosphatidyl-1D-myo-inositol (1-18:1, 2-16:1) + phosphate | cell envelope | 3.1.3.-, 3.1.3.36 | INP52 [A0A3F2XY60_DEKBR] or INP53 [YOR109W] | -
r_2823: phosphatidylinositol 4-kinase (1-18:1, 2-16:1), cell envelope | ATP + 1-phosphatidyl-1D-myo-inositol (1-18:1, 2-16:1) => H+ + ADP + 1-phosphatidyl-1D-myo-inositol 4-phosphate (1-18:1, 2-16:1) | cell envelope | 2.7.1.67 | LSB6 [A0A3F2Y260_DEKBR] or STT4 [A0A3F2Y1H5_DEKBR] | -
r_2871: PI 4-P 5-kinase (1-18:1, 2-16:1), cell envelope | ATP + 1-phosphatidyl-1D-myo-inositol 4-phosphate (1-18:1, 2-16:1) => H+ + ADP + 1-phosphatidyl-1D-myo-inositol 4,5-bisphosphate (1-18:1, 2-16:1) | cell envelope | 2.7.1.68 | MSS4 [A0A3F2Y4J0_DEKBR] | -
r_3195: PI 4,5-P2 phosphatase (1-18:1, 2-16:1), cell envelope | 1-phosphatidyl-1D-myo-inositol 4,5-bisphosphate (1-18:1, 2-16:1) + H2O => 1-phosphatidyl-1D-myo-inositol 4-phosphate (1-18:1, 2-16:1) + phosphate | cell envelope | 3.1.3.-, 3.1.3.36 | INP51 [YIL002C] or INP52 [A0A3F2XY60_DEKBR] or INP53 [YOR109W] | -
r_3147: PI 4-P phosphatase (1-18:1, 2-16:1), cell envelope | 1-phosphatidyl-1D-myo-inositol 4-phosphate (1-18:1, 2-16:1) + H2O => 1-phosphatidyl-1D-myo-inositol (1-18:1, 2-16:1) + phosphate | cell envelope | 3.1.3.-, 3.1.3.36 | INP52 [A0A3F2XY60_DEKBR] or INP53 [YOR109W] | -
r_3180: PI 3,5-P2 phosphatase (1-16:0, 2-18:1), cell envelope | H2O + 1-phosphatidyl-1D-myo-inositol 3,5-bisphosphate (1-16:0, 2-18:1) => phosphate + 1-phosphatidyl-1D-myo-inositol 3-phosphate (1-16:0, 2-18:1) | cell envelope | 3.1.3.-, 3.1.3.36 | INP52 [A0A3F2XY60_DEKBR] or INP53 [YOR109W] | -
r_3116: PI 3-P phosphatase (1-16:0, 2-18:1), cell envelope | H2O + 1-phosphatidyl-1D-myo-inositol 3-phosphate (1-16:0, 2-18:1) => 1-phosphatidyl-1D-myo-inositol (1-16:0, 2-18:1) + phosphate | cell envelope | 3.1.3.-, 3.1.3.36 | INP52 [A0A3F2XY60_DEKBR] or INP53 [YOR109W] | -
r_2824: phosphatidylinositol 4-kinase (1-16:0, 2-18:1), cell envelope | ATP + 1-phosphatidyl-1D-myo-inositol (1-16:0, 2-18:1) => H+ + ADP + 1-phosphatidyl-1D-myo-inositol 4-phosphate (1-16:0, 2-18:1) | cell envelope | 2.7.1.67 | LSB6 [A0A3F2Y260_DEKBR] or STT4 [A0A3F2Y1H5_DEKBR] | -
r_2872: PI 4-P 5-kinase (1-16:0, 2-18:1), cell envelope | ATP + 1-phosphatidyl-1D-myo-inositol 4-phosphate (1-16:0, 2-18:1) => H+ + ADP + 1-phosphatidyl-1D-myo-inositol 4,5-bisphosphate (1-16:0, 2-18:1) | cell envelope | 2.7.1.68 | MSS4 [A0A3F2Y4J0_DEKBR] | -
r_3196: PI 4,5-P2 phosphatase (1-16:0, 2-18:1), cell envelope | 1-phosphatidyl-1D-myo-inositol 4,5-bisphosphate (1-16:0, 2-18:1) + H2O => 1-phosphatidyl-1D-myo-inositol 4-phosphate (1-16:0, 2-18:1) + phosphate | cell envelope | 3.1.3.-, 3.1.3.36 | INP51 [YIL002C] or INP52 [A0A3F2XY60_DEKBR] or INP53 [YOR109W] | -
r_3148: PI 4-P phosphatase (1-16:0, 2-18:1), cell envelope | 1-phosphatidyl-1D-myo-inositol 4-phosphate (1-16:0, 2-18:1) + H2O => 1-phosphatidyl-1D-myo-inositol (1-16:0, 2-18:1) + phosphate | cell envelope | 3.1.3.-, 3.1.3.36 | INP52 [A0A3F2XY60_DEKBR] or INP53 [YOR109W] | -
r_3181: PI 3,5-P2 phosphatase (1-16:1, 2-18:1), cell envelope | H2O + 1-phosphatidyl-1D-myo-inositol 3,5-bisphosphate (1-16:1, 2-18:1) => phosphate + 1-phosphatidyl-1D-myo-inositol 3-phosphate (1-16:1, 2-18:1) | cell envelope | 3.1.3.-, 3.1.3.36 | INP52 [A0A3F2XY60_DEKBR] or INP53 [YOR109W] | -
r_3117: PI 3-P phosphatase (1-16:1, 2-18:1), cell envelope | H2O + 1-phosphatidyl-1D-myo-inositol 3-phosphate (1-16:1, 2-18:1) => 1-phosphatidyl-1D-myo-inositol (1-16:1, 2-18:1) + phosphate | cell envelope | 3.1.3.-, 3.1.3.36 | INP52 [A0A3F2XY60_DEKBR] or INP53 [YOR109W] | -
r_2825: phosphatidylinositol 4-kinase (1-16:1, 2-18:1), cell envelope | ATP + 1-phosphatidyl-1D-myo-inositol (1-16:1, 2-18:1) => H+ + ADP + 1-phosphatidyl-1D-myo-inositol 4-phosphate (1-16:1, 2-18:1) | cell envelope | 2.7.1.67 | LSB6 [A0A3F2Y260_DEKBR] or STT4 [A0A3F2Y1H5_DEKBR] | -
r_2873: PI 4-P 5-kinase (1-16:1, 2-18:1), cell envelope | ATP + 1-phosphatidyl-1D-myo-inositol 4-phosphate (1-16:1, 2-18:1) => H+ + ADP + 1-phosphatidyl-1D-myo-inositol 4,5-bisphosphate (1-16:1, 2-18:1) | cell envelope | 2.7.1.68 | MSS4 [A0A3F2Y4J0_DEKBR] | -
r_3197: PI 4,5-P2 phosphatase (1-16:1, 2-18:1), cell envelope | 1-phosphatidyl-1D-myo-inositol 4,5-bisphosphate (1-16:1, 2-18:1) + H2O => 1-phosphatidyl-1D-myo-inositol 4-phosphate (1-16:1, 2-18:1) + phosphate | cell envelope | 3.1.3.-, 3.1.3.36 | INP51 [YIL002C] or INP52 [A0A3F2XY60_DEKBR] or INP53 [YOR109W] | -
r_3149: PI 4-P phosphatase (1-16:1, 2-18:1), cell envelope | 1-phosphatidyl-1D-myo-inositol 4-phosphate (1-16:1, 2-18:1) + H2O => 1-phosphatidyl-1D-myo-inositol (1-16:1, 2-18:1) + phosphate | cell envelope | 3.1.3.-, 3.1.3.36 | INP52 [A0A3F2XY60_DEKBR] or INP53 [YOR109W] | -
r_3182: PI 3,5-P2 phosphatase (1-18:0, 2-18:1), cell envelope | H2O + 1-phosphatidyl-1D-myo-inositol 3,5-bisphosphate (1-18:0, 2-18:1) => phosphate + 1-phosphatidyl-1D-myo-inositol 3-phosphate (1-18:0, 2-18:1) | cell envelope | 3.1.3.-, 3.1.3.36 | INP52 [A0A3F2XY60_DEKBR] or INP53 [YOR109W] | -
r_3118: PI 3-P phosphatase (1-18:0, 2-18:1), cell envelope | H2O + 1-phosphatidyl-1D-myo-inositol 3-phosphate (1-18:0, 2-18:1) => 1-phosphatidyl-1D-myo-inositol (1-18:0, 2-18:1) + phosphate | cell envelope | 3.1.3.-, 3.1.3.36 | INP52 [A0A3F2XY60_DEKBR] or INP53 [YOR109W] | -
r_2826: phosphatidylinositol 4-kinase (1-18:0, 2-18:1), cell envelope | ATP + 1-phosphatidyl-1D-myo-inositol (1-18:0, 2-18:1) => H+ + ADP + 1-phosphatidyl-1D-myo-inositol 4-phosphate (1-18:0, 2-18:1) | cell envelope | 2.7.1.67 | LSB6 [A0A3F2Y260_DEKBR] or STT4 [A0A3F2Y1H5_DEKBR] | -
r_2874: PI 4-P 5-kinase (1-18:0, 2-18:1), cell envelope | ATP + 1-phosphatidyl-1D-myo-inositol 4-phosphate (1-18:0, 2-18:1) => H+ + ADP + 1-phosphatidyl-1D-myo-inositol 4,5-bisphosphate (1-18:0, 2-18:1) | cell envelope | 2.7.1.68 | MSS4 [A0A3F2Y4J0_DEKBR] | -
r_3198: PI 4,5-P2 phosphatase (1-18:0, 2-18:1), cell envelope | 1-phosphatidyl-1D-myo-inositol 4,5-bisphosphate (1-18:0, 2-18:1) + H2O => 1-phosphatidyl-1D-myo-inositol 4-phosphate (1-18:0, 2-18:1) + phosphate | cell envelope | 3.1.3.-, 3.1.3.36 | INP51 [YIL002C] or INP52 [A0A3F2XY60_DEKBR] or INP53 [YOR109W] | -
r_3150: PI 4-P phosphatase (1-18:0, 2-18:1), cell envelope | 1-phosphatidyl-1D-myo-inositol 4-phosphate (1-18:0, 2-18:1) + H2O => 1-phosphatidyl-1D-myo-inositol (1-18:0, 2-18:1) + phosphate | cell envelope | 3.1.3.-, 3.1.3.36 | INP52 [A0A3F2XY60_DEKBR] or INP53 [YOR109W] | -
r_3183: PI 3,5-P2 phosphatase (1-18:1, 2-18:1), cell envelope | H2O + 1-phosphatidyl-1D-myo-inositol 3,5-bisphosphate (1-18:1, 2-18:1) => phosphate + 1-phosphatidyl-1D-myo-inositol 3-phosphate (1-18:1, 2-18:1) | cell envelope | 3.1.3.-, 3.1.3.36 | INP52 [A0A3F2XY60_DEKBR] or INP53 [YOR109W] | -
r_3119: PI 3-P phosphatase (1-18:1, 2-18:1), cell envelope | H2O + 1-phosphatidyl-1D-myo-inositol 3-phosphate (1-18:1, 2-18:1) => 1-phosphatidyl-1D-myo-inositol (1-18:1, 2-18:1) + phosphate | cell envelope | 3.1.3.-, 3.1.3.36 | INP52 [A0A3F2XY60_DEKBR] or INP53 [YOR109W] | -
r_2827: phosphatidylinositol 4-kinase (1-18:1, 2-18:1), cell envelope | ATP + 1-phosphatidyl-1D-myo-inositol (1-18:1, 2-18:1) => H+ + ADP + 1-phosphatidyl-1D-myo-inositol 4-phosphate (1-18:1, 2-18:1) | cell envelope | 2.7.1.67 | LSB6 [A0A3F2Y260_DEKBR] or STT4 [A0A3F2Y1H5_DEKBR] | -
r_2875: PI 4-P 5-kinase (1-18:1, 2-18:1), cell envelope | ATP + 1-phosphatidyl-1D-myo-inositol 4-phosphate (1-18:1, 2-18:1) => H+ + ADP + 1-phosphatidyl-1D-myo-inositol 4,5-bisphosphate (1-18:1, 2-18:1) | cell envelope | 2.7.1.68 | MSS4 [A0A3F2Y4J0_DEKBR] | -
r_3199: PI 4,5-P2 phosphatase (1-18:1, 2-18:1), cell envelope | 1-phosphatidyl-1D-myo-inositol 4,5-bisphosphate (1-18:1, 2-18:1) + H2O => 1-phosphatidyl-1D-myo-inositol 4-phosphate (1-18:1, 2-18:1) + phosphate | cell envelope | 3.1.3.-, 3.1.3.36 | INP51 [YIL002C] or INP52 [A0A3F2XY60_DEKBR] or INP53 [YOR109W] | -
r_3151: PI 4-P phosphatase (1-18:1, 2-18:1), cell envelope | 1-phosphatidyl-1D-myo-inositol 4-phosphate (1-18:1, 2-18:1) + H2O => 1-phosphatidyl-1D-myo-inositol (1-18:1, 2-18:1) + phosphate | cell envelope | 3.1.3.-, 3.1.3.36 | INP52 [A0A3F2XY60_DEKBR] or INP53 [YOR109W] | -
r_3184: PI 3,5-P2 phosphatase (1-16:0, 2-16:1), cytoplasm | H2O + 1-phosphatidyl-1D-myo-inositol 3,5-bisphosphate (1-16:0, 2-16:1) => phosphate + 1-phosphatidyl-1D-myo-inositol 3-phosphate (1-16:0, 2-16:1) | cytoplasm | 3.1.3.-, 3.1.3.36 | INP52 [A0A3F2XY60_DEKBR] or INP53 [YOR109W] | -
r_3120: PI 3-P phosphatase (1-16:0, 2-16:1), cytoplasm | H2O + 1-phosphatidyl-1D-myo-inositol 3-phosphate (1-16:0, 2-16:1) => phosphate + 1-phosphatidyl-1D-myo-inositol (1-16:0, 2-16:1) | cytoplasm | 3.1.3.-, 3.1.3.36, 3.1.3.64 | YMR1 [A0A3F2Y9B3_DEKBR] or INP52 [A0A3F2XY60_DEKBR] or INP53 [YOR109W] | -
r_3185: PI 3,5-P2 phosphatase (1-16:1, 2-16:1), cytoplasm | H2O + 1-phosphatidyl-1D-myo-inositol 3,5-bisphosphate (1-16:1, 2-16:1) => phosphate + 1-phosphatidyl-1D-myo-inositol 3-phosphate (1-16:1, 2-16:1) | cytoplasm | 3.1.3.-, 3.1.3.36 | INP52 [A0A3F2XY60_DEKBR] or INP53 [YOR109W] | -
r_3121: PI 3-P phosphatase (1-16:1, 2-16:1), cytoplasm | H2O + 1-phosphatidyl-1D-myo-inositol 3-phosphate (1-16:1, 2-16:1) => phosphate + 1-phosphatidyl-1D-myo-inositol (1-16:1, 2-16:1) | cytoplasm | 3.1.3.-, 3.1.3.36, 3.1.3.64 | YMR1 [A0A3F2Y9B3_DEKBR] or INP52 [A0A3F2XY60_DEKBR] or INP53 [YOR109W] | -
r_3186: PI 3,5-P2 phosphatase (1-18:0, 2-16:1), cytoplasm | H2O + 1-phosphatidyl-1D-myo-inositol 3,5-bisphosphate (1-18:0, 2-16:1) => phosphate + 1-phosphatidyl-1D-myo-inositol 3-phosphate (1-18:0, 2-16:1) | cytoplasm | 3.1.3.-, 3.1.3.36 | INP52 [A0A3F2XY60_DEKBR] or INP53 [YOR109W] | -
r_3122: PI 3-P phosphatase (1-18:0, 2-16:1), cytoplasm | H2O + 1-phosphatidyl-1D-myo-inositol 3-phosphate (1-18:0, 2-16:1) => phosphate + 1-phosphatidyl-1D-myo-inositol (1-18:0, 2-16:1) | cytoplasm | 3.1.3.-, 3.1.3.36, 3.1.3.64 | YMR1 [A0A3F2Y9B3_DEKBR] or INP52 [A0A3F2XY60_DEKBR] or INP53 [YOR109W] | -
r_3187: PI 3,5-P2 phosphatase (1-18:1, 2-16:1), cytoplasm | H2O + 1-phosphatidyl-1D-myo-inositol 3,5-bisphosphate (1-18:1, 2-16:1) => phosphate + 1-phosphatidyl-1D-myo-inositol 3-phosphate (1-18:1, 2-16:1) | cytoplasm | 3.1.3.-, 3.1.3.36 | INP52 [A0A3F2XY60_DEKBR] or INP53 [YOR109W] | -
r_3123: PI 3-P phosphatase (1-18:1, 2-16:1), cytoplasm | H2O + 1-phosphatidyl-1D-myo-inositol 3-phosphate (1-18:1, 2-16:1) => phosphate + 1-phosphatidyl-1D-myo-inositol (1-18:1, 2-16:1) | cytoplasm | 3.1.3.-, 3.1.3.36, 3.1.3.64 | YMR1 [A0A3F2Y9B3_DEKBR] or INP52 [A0A3F2XY60_DEKBR] or INP53 [YOR109W] | -
r_3188: PI 3,5-P2 phosphatase (1-16:0, 2-18:1), cytoplasm | H2O + 1-phosphatidyl-1D-myo-inositol 3,5-bisphosphate (1-16:0, 2-18:1) => phosphate + 1-phosphatidyl-1D-myo-inositol 3-phosphate (1-16:0, 2-18:1) | cytoplasm | 3.1.3.-, 3.1.3.36 | INP52 [A0A3F2XY60_DEKBR] or INP53 [YOR109W] | -
r_3124: PI 3-P phosphatase (1-16:0, 2-18:1), cytoplasm | H2O + 1-phosphatidyl-1D-myo-inositol 3-phosphate (1-16:0, 2-18:1) => phosphate + 1-phosphatidyl-1D-myo-inositol (1-16:0, 2-18:1) | cytoplasm | 3.1.3.-, 3.1.3.36, 3.1.3.64 | YMR1 [A0A3F2Y9B3_DEKBR] or INP52 [A0A3F2XY60_DEKBR] or INP53 [YOR109W] | -
r_3189: PI 3,5-P2 phosphatase (1-16:1, 2-18:1), cytoplasm | H2O + 1-phosphatidyl-1D-myo-inositol 3,5-bisphosphate (1-16:1, 2-18:1) => phosphate + 1-phosphatidyl-1D-myo-inositol 3-phosphate (1-16:1, 2-18:1) | cytoplasm | 3.1.3.-, 3.1.3.36 | INP52 [A0A3F2XY60_DEKBR] or INP53 [YOR109W] | -
r_3125: PI 3-P phosphatase (1-16:1, 2-18:1), cytoplasm | H2O + 1-phosphatidyl-1D-myo-inositol 3-phosphate (1-16:1, 2-18:1) => phosphate + 1-phosphatidyl-1D-myo-inositol (1-16:1, 2-18:1) | cytoplasm | 3.1.3.-, 3.1.3.36, 3.1.3.64 | YMR1 [A0A3F2Y9B3_DEKBR] or INP52 [A0A3F2XY60_DEKBR] or INP53 [YOR109W] | -
r_3190: PI 3,5-P2 phosphatase (1-18:0, 2-18:1), cytoplasm | H2O + 1-phosphatidyl-1D-myo-inositol 3,5-bisphosphate (1-18:0, 2-18:1) => phosphate + 1-phosphatidyl-1D-myo-inositol 3-phosphate (1-18:0, 2-18:1) | cytoplasm | 3.1.3.-, 3.1.3.36 | INP52 [A0A3F2XY60_DEKBR] or INP53 [YOR109W] | -
r_3126: PI 3-P phosphatase (1-18:0, 2-18:1), cytoplasm | H2O + 1-phosphatidyl-1D-myo-inositol 3-phosphate (1-18:0, 2-18:1) => phosphate + 1-phosphatidyl-1D-myo-inositol (1-18:0, 2-18:1) | cytoplasm | 3.1.3.-, 3.1.3.36, 3.1.3.64 | YMR1 [A0A3F2Y9B3_DEKBR] or INP52 [A0A3F2XY60_DEKBR] or INP53 [YOR109W] | -
r_3191: PI 3,5-P2 phosphatase (1-18:1, 2-18:1), cytoplasm | H2O + 1-phosphatidyl-1D-myo-inositol 3,5-bisphosphate (1-18:1, 2-18:1) => phosphate + 1-phosphatidyl-1D-myo-inositol 3-phosphate (1-18:1, 2-18:1) | cytoplasm | 3.1.3.-, 3.1.3.36 | INP52 [A0A3F2XY60_DEKBR] or INP53 [YOR109W] | -
r_3127: PI 3-P phosphatase (1-18:1, 2-18:1), cytoplasm | H2O + 1-phosphatidyl-1D-myo-inositol 3-phosphate (1-18:1, 2-18:1) => phosphate + 1-phosphatidyl-1D-myo-inositol (1-18:1, 2-18:1) | cytoplasm | 3.1.3.-, 3.1.3.36, 3.1.3.64 | YMR1 [A0A3F2Y9B3_DEKBR] or INP52 [A0A3F2XY60_DEKBR] or INP53 [YOR109W] | -
r_3200: PI 4,5-P2 phosphatase (1-16:0, 2-16:1), cytoplasm | H2O + 1-phosphatidyl-1D-myo-inositol 4,5-bisphosphate (1-16:0, 2-16:1) => phosphate + 1-phosphatidyl-1D-myo-inositol 4-phosphate (1-16:0, 2-16:1) | cytoplasm | 3.1.3.-, 3.1.3.36 | INP51 [YIL002C] or INP52 [A0A3F2XY60_DEKBR] or INP53 [YOR109W] | -
r_3152: PI 4-P phosphatase (1-16:0, 2-16:1), cytoplasm | H2O + 1-phosphatidyl-1D-myo-inositol 4-phosphate (1-16:0, 2-16:1) => phosphate + 1-phosphatidyl-1D-myo-inositol (1-16:0, 2-16:1) | cytoplasm | 3.1.3.-, 3.1.3.36 | INP52 [A0A3F2XY60_DEKBR] or INP53 [YOR109W] | -
r_3201: PI 4,5-P2 phosphatase (1-16:1, 2-16:1), cytoplasm | H2O + 1-phosphatidyl-1D-myo-inositol 4,5-bisphosphate (1-16:1, 2-16:1) => phosphate + 1-phosphatidyl-1D-myo-inositol 4-phosphate (1-16:1, 2-16:1) | cytoplasm | 3.1.3.-, 3.1.3.36 | INP51 [YIL002C] or INP52 [A0A3F2XY60_DEKBR] or INP53 [YOR109W] | -
r_3153: PI 4-P phosphatase (1-16:1, 2-16:1), cytoplasm | H2O + 1-phosphatidyl-1D-myo-inositol 4-phosphate (1-16:1, 2-16:1) => phosphate + 1-phosphatidyl-1D-myo-inositol (1-16:1, 2-16:1) | cytoplasm | 3.1.3.-, 3.1.3.36 | INP52 [A0A3F2XY60_DEKBR] or INP53 [YOR109W] | -
r_3202: PI 4,5-P2 phosphatase (1-18:0, 2-16:1), cytoplasm | H2O + 1-phosphatidyl-1D-myo-inositol 4,5-bisphosphate (1-18:0, 2-16:1) => phosphate + 1-phosphatidyl-1D-myo-inositol 4-phosphate (1-18:0, 2-16:1) | cytoplasm | 3.1.3.-, 3.1.3.36 | INP51 [YIL002C] or INP52 [A0A3F2XY60_DEKBR] or INP53 [YOR109W] | -
r_3154: PI 4-P phosphatase (1-18:0, 2-16:1), cytoplasm | H2O + 1-phosphatidyl-1D-myo-inositol 4-phosphate (1-18:0, 2-16:1) => phosphate + 1-phosphatidyl-1D-myo-inositol (1-18:0, 2-16:1) | cytoplasm | 3.1.3.-, 3.1.3.36 | INP52 [A0A3F2XY60_DEKBR] or INP53 [YOR109W] | -
r_3203: PI 4,5-P2 phosphatase (1-18:1, 2-16:1), cytoplasm | H2O + 1-phosphatidyl-1D-myo-inositol 4,5-bisphosphate (1-18:1, 2-16:1) => phosphate + 1-phosphatidyl-1D-myo-inositol 4-phosphate (1-18:1, 2-16:1) | cytoplasm | 3.1.3.-, 3.1.3.36 | INP51 [YIL002C] or INP52 [A0A3F2XY60_DEKBR] or INP53 [YOR109W] | -
r_3155: PI 4-P phosphatase (1-18:1, 2-16:1), cytoplasm | H2O + 1-phosphatidyl-1D-myo-inositol 4-phosphate (1-18:1, 2-16:1) => phosphate + 1-phosphatidyl-1D-myo-inositol (1-18:1, 2-16:1) | cytoplasm | 3.1.3.-, 3.1.3.36 | INP52 [A0A3F2XY60_DEKBR] or INP53 [YOR109W] | -
r_3204: PI 4,5-P2 phosphatase (1-16:0, 2-18:1), cytoplasm | H2O + 1-phosphatidyl-1D-myo-inositol 4,5-bisphosphate (1-16:0, 2-18:1) => phosphate + 1-phosphatidyl-1D-myo-inositol 4-phosphate (1-16:0, 2-18:1) | cytoplasm | 3.1.3.-, 3.1.3.36 | INP51 [YIL002C] or INP52 [A0A3F2XY60_DEKBR] or INP53 [YOR109W] | -
r_3156: PI 4-P phosphatase (1-16:0, 2-18:1), cytoplasm | H2O + 1-phosphatidyl-1D-myo-inositol 4-phosphate (1-16:0, 2-18:1) => phosphate + 1-phosphatidyl-1D-myo-inositol (1-16:0, 2-18:1) | cytoplasm | 3.1.3.-, 3.1.3.36 | INP52 [A0A3F2XY60_DEKBR] or INP53 [YOR109W] | -
r_3205: PI 4,5-P2 phosphatase (1-16:1, 2-18:1), cytoplasm | H2O + 1-phosphatidyl-1D-myo-inositol 4,5-bisphosphate (1-16:1, 2-18:1) => phosphate + 1-phosphatidyl-1D-myo-inositol 4-phosphate (1-16:1, 2-18:1) | cytoplasm | 3.1.3.-, 3.1.3.36 | INP51 [YIL002C] or INP52 [A0A3F2XY60_DEKBR] or INP53 [YOR109W] | -
r_3157: PI 4-P phosphatase (1-16:1, 2-18:1), cytoplasm | H2O + 1-phosphatidyl-1D-myo-inositol 4-phosphate (1-16:1, 2-18:1) => phosphate + 1-phosphatidyl-1D-myo-inositol (1-16:1, 2-18:1) | cytoplasm | 3.1.3.-, 3.1.3.36 | INP52 [A0A3F2XY60_DEKBR] or INP53 [YOR109W] | -
r_3206: PI 4,5-P2 phosphatase (1-18:0, 2-18:1), cytoplasm | H2O + 1-phosphatidyl-1D-myo-inositol 4,5-bisphosphate (1-18:0, 2-18:1) => phosphate + 1-phosphatidyl-1D-myo-inositol 4-phosphate (1-18:0, 2-18:1) | cytoplasm | 3.1.3.-, 3.1.3.36 | INP51 [YIL002C] or INP52 [A0A3F2XY60_DEKBR] or INP53 [YOR109W] | -
r_3158: PI 4-P phosphatase (1-18:0, 2-18:1), cytoplasm | H2O + 1-phosphatidyl-1D-myo-inositol 4-phosphate (1-18:0, 2-18:1) => phosphate + 1-phosphatidyl-1D-myo-inositol (1-18:0, 2-18:1) | cytoplasm | 3.1.3.-, 3.1.3.36 | INP52 [A0A3F2XY60_DEKBR] or INP53 [YOR109W] | -
r_3207: PI 4,5-P2 phosphatase (1-18:1, 2-18:1), cytoplasm | H2O + 1-phosphatidyl-1D-myo-inositol 4,5-bisphosphate (1-18:1, 2-18:1) => phosphate + 1-phosphatidyl-1D-myo-inositol 4-phosphate (1-18:1, 2-18:1) | cytoplasm | 3.1.3.-, 3.1.3.36 | INP51 [YIL002C] or INP52 [A0A3F2XY60_DEKBR] or INP53 [YOR109W] | -
r_3159: PI 4-P phosphatase (1-18:1, 2-18:1), cytoplasm | H2O + 1-phosphatidyl-1D-myo-inositol 4-phosphate (1-18:1, 2-18:1) => phosphate + 1-phosphatidyl-1D-myo-inositol (1-18:1, 2-18:1) | cytoplasm | 3.1.3.-, 3.1.3.36 | INP52 [A0A3F2XY60_DEKBR] or INP53 [YOR109W] | -
r_2454No1: PI synthase (1-16:0, 2-16:1), ER membrane (No1) | CDP-diacylglycerol (1-16:0, 2-16:1) [endoplasmic reticulum membrane] + myo-inositol [endoplasmic reticulum membrane] + 1.9841e-05 prot_A0A3F2Y5D6 [cytoplasm] => H+ [endoplasmic reticulum membrane] + CMP [endoplasmic reticulum membrane] + 1-phosphatidyl-1D-myo-inositol (1-16:0, 2-16:1) [endoplasmic reticulum membrane] | several | - | PIS1 [A0A3F2Y5D6_DEKBR] | -
r_2455No1: PI synthase (1-16:1, 2-16:1), ER membrane (No1) | CDP-diacylglycerol (1-16:1, 2-16:1) [endoplasmic reticulum membrane] + myo-inositol [endoplasmic reticulum membrane] + 1.9841e-05 prot_A0A3F2Y5D6 [cytoplasm] => H+ [endoplasmic reticulum membrane] + CMP [endoplasmic reticulum membrane] + 1-phosphatidyl-1D-myo-inositol (1-16:1, 2-16:1) [endoplasmic reticulum membrane] | several | - | PIS1 [A0A3F2Y5D6_DEKBR] | -
r_2456No1: PI synthase (1-18:0, 2-16:1), ER membrane (No1) | CDP-diacylglycerol (1-18:0, 2-16:1) [endoplasmic reticulum membrane] + myo-inositol [endoplasmic reticulum membrane] + 1.9841e-05 prot_A0A3F2Y5D6 [cytoplasm] => H+ [endoplasmic reticulum membrane] + CMP [endoplasmic reticulum membrane] + 1-phosphatidyl-1D-myo-inositol (1-18:0, 2-16:1) [endoplasmic reticulum membrane] | several | - | PIS1 [A0A3F2Y5D6_DEKBR] | -
r_2457No1: PI synthase (1-18:1, 2-16:1), ER membrane (No1) | CDP-diacylglycerol (1-18:1, 2-16:1) [endoplasmic reticulum membrane] + myo-inositol [endoplasmic reticulum membrane] + 1.9841e-05 prot_A0A3F2Y5D6 [cytoplasm] => H+ [endoplasmic reticulum membrane] + CMP [endoplasmic reticulum membrane] + 1-phosphatidyl-1D-myo-inositol (1-18:1, 2-16:1) [endoplasmic reticulum membrane] | several | - | PIS1 [A0A3F2Y5D6_DEKBR] | -
r_2458No1: PI synthase (1-16:0, 2-18:1), ER membrane (No1) | CDP-diacylglycerol (1-16:0, 2-18:1) [endoplasmic reticulum membrane] + myo-inositol [endoplasmic reticulum membrane] + 1.9841e-05 prot_A0A3F2Y5D6 [cytoplasm] => H+ [endoplasmic reticulum membrane] + CMP [endoplasmic reticulum membrane] + 1-phosphatidyl-1D-myo-inositol (1-16:0, 2-18:1) [endoplasmic reticulum membrane] | several | - | PIS1 [A0A3F2Y5D6_DEKBR] | -
r_2459No1: PI synthase (1-16:1, 2-18:1), ER membrane (No1) | CDP-diacylglycerol (1-16:1, 2-18:1) [endoplasmic reticulum membrane] + myo-inositol [endoplasmic reticulum membrane] + 1.9841e-05 prot_A0A3F2Y5D6 [cytoplasm] => H+ [endoplasmic reticulum membrane] + CMP [endoplasmic reticulum membrane] + 1-phosphatidyl-1D-myo-inositol (1-16:1, 2-18:1) [endoplasmic reticulum membrane] | several | - | PIS1 [A0A3F2Y5D6_DEKBR] | -
r_2460No1: PI synthase (1-18:0, 2-18:1), ER membrane (No1) | CDP-diacylglycerol (1-18:0, 2-18:1) [endoplasmic reticulum membrane] + myo-inositol [endoplasmic reticulum membrane] + 1.9841e-05 prot_A0A3F2Y5D6 [cytoplasm] => H+ [endoplasmic reticulum membrane] + CMP [endoplasmic reticulum membrane] + 1-phosphatidyl-1D-myo-inositol (1-18:0, 2-18:1) [endoplasmic reticulum membrane] | several | - | PIS1 [A0A3F2Y5D6_DEKBR] | -
r_2461No1: PI synthase (1-18:1, 2-18:1), ER membrane (No1) | CDP-diacylglycerol (1-18:1, 2-18:1) [endoplasmic reticulum membrane] + myo-inositol [endoplasmic reticulum membrane] + 1.9841e-05 prot_A0A3F2Y5D6 [cytoplasm] => H+ [endoplasmic reticulum membrane] + CMP [endoplasmic reticulum membrane] + 1-phosphatidyl-1D-myo-inositol (1-18:1, 2-18:1) [endoplasmic reticulum membrane] | several | - | PIS1 [A0A3F2Y5D6_DEKBR] | -
r_1054No1: triose-phosphate isomerase (No1) | dihydroxyacetone phosphate + 3.4722e-07 prot_A0A3F2Y7F9 => glyceraldehyde 3-phosphate | cytoplasm | - | TPI1 [A0A3F2Y7F9_DEKBR] | -
r_1054_REVNo1: triose-phosphate isomerase (reversible) (No1) | glyceraldehyde 3-phosphate + 1.7944e-10 prot_A0A3F2Y7F9 => dihydroxyacetone phosphate | cytoplasm | - | TPI1 [A0A3F2Y7F9_DEKBR] | -